MapMan bin: Chromatin organisation > post-translational histone modification > histone lysine methylation > class-I histone methyltransferase activities > PRC2 histone methylation complex > associated protein factors > chromatin-silencing modulator (BLI)
Species: Miscanthus sinensis
Database: MapMan bin assignment (PLAZA 5.0)
Identifier: 12.3.3.2.1.2.3
Parent bin: Chromatin organisation > post-translational histone modification > histone lysine methylation > class-I histone methyltransferase activities > PRC2 histone methylation complex > associated protein factors

Genes assigned to this bin (2):
- MisinT363300
- Misin06G363700
